# Cell division > cytokinesis > phragmoplast disassembly > NACK-PQR signalling pathway

Organism: Marchantia polymorpha
Source: MapMan bin assignment (MapMan store resource 538)

Cell division > cytokinesis > phragmoplast disassembly > NACK-PQR signalling pathway > MAPKK-kinase (NPK/ANP) (1):
- mapoly0003s0063

Cell division > cytokinesis > phragmoplast disassembly > NACK-PQR signalling pathway > MAPK-kinase (NQK/ANQ) (1):
- mapoly0015s0047

Cell division > cytokinesis > phragmoplast disassembly > NACK-PQR signalling pathway > MAP-kinase (NRK/MPK) (2):
- mapoly0015s0179
- mapoly0091s0015

Identifier: 13.4.4.1
Parent bin: Cell division > cytokinesis > phragmoplast disassembly
Child terms with annotated genes: Cell division > cytokinesis > phragmoplast disassembly > NACK-PQR signalling pathway > MAPKK-kinase (NPK/ANP) (1); Cell division > cytokinesis > phragmoplast disassembly > NACK-PQR signalling pathway > MAPK-kinase (NQK/ANQ) (1); Cell division > cytokinesis > phragmoplast disassembly > NACK-PQR signalling pathway > MAP-kinase (NRK/MPK) (2)
